germacrene biosynthesis

Organism: Zea mays Ms71
Source: MaizeGDB_E2P2_Ms71 E2P2 pathway table (computationally predicted pathway/genome database)

Identifier: PWY-5733
Synonyms: germacrene pathway
Pathway class: Sesquiterpenoid Biosynthesis
Linked pathways: germacrene A -> costunolide biosynthesis I; (2E,6E)-farnesyl diphosphate -> trans, trans-farnesyl diphosphate biosynthesis
Expected taxonomic range: Magnoliopsida
Expected taxonomic range: Magnoliopsida
References: PMID 14756770, 16839518, 9701594, 12127586, 9482865, 12031443

Summary (from the reference record of this pathway):
Germacrenes are the bitter sesquiterpene olefins produced by a number of plants as compounds that possess antifeedant, antimicrobial and insecticidal properties and they are also insect pheromones. There are 4 known types of germacrenes, germacrene A, (E,E)-germacrene B, germacrene C, (-)-germacrene D, which are unstable due to their susceptibility to proton-induced cyclization towards α-selinen and β-selinene [PMID 9701594]. Most of these compounds can exist as enantiomers. germacrene A is postulated to be an intermediate bound to sesquiterpene cyclase in biosynthesis of patchoulol, aristolochene, capsidiol and vetispiradiene. (-)-germacrene D role in insect response studies shows that, the insect neurons targetting this compound, is highly selective for it amongst a host of similar compounds and conveys the significance of compounds as biological signals to the insects. Germacrene synthases, the specific sesquiterpene synthase that cyclizes (2E,6E)-farnesyl diphosphate into germacrenes have been isolated from a number of plants including, Solidago canadensis [PMID 12127586], Solanum lycopersicum [PMID 9482865], Lactuca sativa [PMID 12031443] and others. The enantiomeric-specific synthases produce different enantiomeric products [PMID 16839518]. The biosynthesis of these compounds involves stereoselective oxidizing enzymes that might be useful as catalysts in organic syntheses [PMID 9701594]. Active site modification and mutagenesis studies show that subtle changes in the active site residues are necessary for carrying out the synthesis of enantiomeric germacrenes [PMID 12127586].

Reactions in order:
1. (2E,6E)-farnesyl diphosphate => (E,E)-germacrene B + diphosphate (EC 4.2.3.71; RXN-8553)
   enzyme: (E,E)-germacrene B synthase, encoded by Zm00035ab092070, Zm00035ab092280
2. (2E,6E)-farnesyl diphosphate => germacrene C + diphosphate (EC 4.2.3.60; RXN-8561)
   no enzyme is linked to this step in the database
3. (2E,6E)-farnesyl diphosphate => (-)-germacrene D + diphosphate (EC 4.2.3.75; RXN-8562)
   no enzyme is linked to this step in the database
4. (2E,6E)-farnesyl diphosphate => (+)-germacrene D + diphosphate (EC 4.2.3.77; RXN-8939)
   enzyme: (+)-germacrene D synthase, encoded by Zm00035ab092070, Zm00035ab092280
5. (2E,6E)-farnesyl diphosphate => (+)-(R)-germacrene-A + diphosphate (EC 4.2.3.23; RXN-11527)
   enzyme: germacrene-A synthase, encoded by Zm00035ab406820

Genes (3): Zm00035ab092070, Zm00035ab092280, Zm00035ab406820
